# Cell cycle organisation > organellar DNA replication > DNA polymerase (POP)

Organism: Zostera marina
Source: MapMan bin assignment (PLAZA 5.0)

Genes assigned to this bin (1):
- Zosma06g18620

Identifier: 13.5.1
Parent bin: Cell cycle organisation > organellar DNA replication
